Na+-translocating Fd:NADH oxidoreductase in Candidatus Desulfofervidus auxilii HS1

Genome GCF_001577525.1 (Thermodesulfobacteriota); 6 of 6 orthologous groups present.

- RnfA, Na+-translocating ferredoxin:NAD+ oxidoreductase RNF, RnfA subunit (COG4657; EC 7.2.1.2): HS1_RS08130 (WP_172793664.1, 200 aa)
- RnfB, Na+-translocating ferredoxin:NAD+ oxidoreductase RNF, RnfB subunit (COG2878; EC 7.2.1.2): HS1_RS08125 (WP_066063547.1, 269 aa)
- RnfC, Na+-translocating ferredoxin:NAD+ oxidoreductase  RNF, RnfC subunit (COG4656; EC 7.2.1.2): HS1_RS08150 (WP_082757723.1, 432 aa)
- RnfD, Na+-translocating ferredoxin:NAD+ oxidoreductase  RNF, RnfD subunit (COG4658; EC 7.2.1.2): HS1_RS08145 (WP_066063570.1, 339 aa)
- RnfE, Na+-translocating ferredoxin:NAD+ oxidoreductase  RNF, RnfE subunit (COG4660; EC 7.2.1.2): HS1_RS08135 (WP_066063552.1, 199 aa)
- RnfG, Na+-translocating ferredoxin:NAD+ oxidoreductase RNF, RnfG subunit (COG4659; EC 7.2.1.2): HS1_RS08140 (WP_066063568.1, 186 aa)
